Pathway: Protein export - Aureimonas altamirensis
KEGG pathway aalm03060
Organism: Aureimonas altamirensis (Prokaryotes > Bacteria > Alphaproteobacteria > Aureimonas)
Genes are placed on KEGG's reference pathway by orthology. The organism may not use every step.
Only part of this genome's gene assignments is listed here.
Class: Genetic Information Processing > Folding, sorting and degradation

[Genes]
* ffs (LUX29_08655): signal recognition particle 4.5S RNA [K01983]
* secA (LUX29_04900): preprotein translocase subunit SecA [K03070; EC 7.4.2.8]
* secB (LUX29_02735): preprotein translocase subunit SecB [K03071]
* secE (LUX29_16905): preprotein translocase subunit SecE [K03073]
* secG (LUX29_14910): preprotein translocase subunit SecG [K03075]
* secY (LUX29_16740): preprotein translocase subunit SecY [K03076]
* lepB (LUX29_17575): signal peptidase I [K03100; EC 3.4.21.89]
* lspA (LUX29_06155): signal peptidase II [K03101; EC 3.4.23.36]
* ffh (LUX29_05375): signal recognition particle subunit SRP54 [K03106; EC 3.6.5.4]
* ftsY (LUX29_05355): fused signal recognition particle receptor [K03110]
* tatB (LUX29_11180): sec-independent protein translocase protein TatB [K03117]
* tatC (LUX29_11185): sec-independent protein translocase protein TatC [K03118]
* yajC (LUX29_11215): preprotein translocase subunit YajC [K03210]
* yidC (LUX29_21010): YidC/Oxa1 family membrane protein insertase [K03217]
* secD (LUX29_11220): SecD/SecF fusion protein [K12257]
